External stimuli response > pathogen > pattern-triggered immunity (PTI) network > bacterial elicitor response > protein kinase (BSK1)
Beta vulgaris, MapMan bin assignment (PLAZA 5.0)

Identifier: 26.9.1.1.2
Parent bin: External stimuli response > pathogen > pattern-triggered immunity (PTI) network > bacterial elicitor response

Genes assigned to this bin (2):
- EL10Ac9g21275
- EL10Ac1g01986
